MapMan bin: Cellular respiration > tricarboxylic acid cycle
Species: Sorghum bicolor
Database: MapMan bin assignment (PLAZA 5.0)
Identifier: 2.3
Parent bin: Cellular respiration
Child terms with annotated genes: Cellular respiration > tricarboxylic acid cycle > citrate synthase (1); Cellular respiration > tricarboxylic acid cycle > aconitase (4); Cellular respiration > tricarboxylic acid cycle > isocitrate dehydrogenase heterodimer (3); Cellular respiration > tricarboxylic acid cycle > 2-oxoglutarate dehydrogenase complex (5); Cellular respiration > tricarboxylic acid cycle > succinyl-CoA ligase heterodimer (2); Cellular respiration > tricarboxylic acid cycle > succinate dehydrogenase complex (17); Cellular respiration > tricarboxylic acid cycle > fumarase (1); Cellular respiration > tricarboxylic acid cycle > mitochondrial NAD-dependent malate dehydrogenase (2); Cellular respiration > tricarboxylic acid cycle > mitochondrial NAD-dependent malic enzyme (2)

Cellular respiration > tricarboxylic acid cycle > citrate synthase (1):
LOC8071625

Cellular respiration > tricarboxylic acid cycle > aconitase (4):
LOC8057404, LOC8064309, LOC8080745, LOC8085012

Cellular respiration > tricarboxylic acid cycle > isocitrate dehydrogenase heterodimer (3):
LOC8056475, LOC110436564, LOC8074533

Cellular respiration > tricarboxylic acid cycle > 2-oxoglutarate dehydrogenase complex (5):
LOC110437027, LOC8070830, LOC8070970, LOC8071199, LOC8086307

Cellular respiration > tricarboxylic acid cycle > succinyl-CoA ligase heterodimer (2):
- LOC8066155 (succinate--CoA ligase [ADP-forming] subunit beta, mitochondrial)
- LOC8066942 (succinate--CoA ligase [ADP-forming] subunit alpha, mitochondrial)

Cellular respiration > tricarboxylic acid cycle > succinate dehydrogenase complex (17):
LOC110430932, LOC110432855, LOC110437039, LOC110437047, LOC8056209, LOC8062283, LOC8062972, LOC8065374, LOC8071345, LOC8071346, LOC8077918, LOC8080288, LOC8083167, LOC8083945, LOC8085409, Sobic.010G015200, Sobic.010G031000

Cellular respiration > tricarboxylic acid cycle > fumarase (1):
LOC110431614

Cellular respiration > tricarboxylic acid cycle > mitochondrial NAD-dependent malate dehydrogenase (2):
LOC8054957, LOC8083786

Cellular respiration > tricarboxylic acid cycle > mitochondrial NAD-dependent malic enzyme (2):
LOC8067080, LOC8077468
